Agmatine biosynthesis in Erwinia billingiae Eb661

Class: Amine and polyamine biosynthesis. Proteins placed by automatic annotation (unreviewed entries).

Sub-pathway: agmatine from L-arginine
Step 1 of 1: arginine decarboxylase (EC 4.1.1.19). Genes: speA (EbC_36620, D8MWI6)
  L-arginine + H(+) = agmatine + CO2 [RHEA:17641]
